# Carbohydrate metabolism > sucrose metabolism > biosynthesis > cytosolic fructose-1,6-bisphosphatase

Organism: Lolium perenne
Source: MapMan bin assignment (PLAZA 5.0)

Genes assigned to this bin (2):
- V3.Lp_chr1_0G16220
- V3.Lp_chr3_0G20326

Identifier: 3.1.2.3
Parent bin: Carbohydrate metabolism > sucrose metabolism > biosynthesis
